A KEGG organism pathway
Organism: Phodopus roborovskii (desert hamster) (Eukaryotes > Animals > Mammals > Rodents)
The steps and any description are KEGG's general ones. This genome's genes are matched to them by orthology.

Interactions and regulation (reference wiring, genes placed by orthology):
  Map2k5 activates Mapk7 by phosphorylation.
  Mapk7 induces expression of Ptgs2, Mef2c, Jun, Ccnd1, Fos and Elk1.
  Oxtr activates 127229038 [GNAQ], Gnas/127222868 [GNAS], Gnai1 group (Gnai1, Gnai3, Gnai2, Gnao1) and Cacna1c group (Cacna1c, Cacna1d, Cacna1f, Cacna1s, Cacnb1, Cacnb2, Cacnb4, Cacna2d1, Cacna2d2, Cacna2d4, Cacng1, Cacng2, Cacng3, Cacng4, Cacng5, Cacng6, Cacng7, Cacng8, 127218679 [CACNA2D1], 127236843 [CACNA2D3]).
  Oxtr indirectly activates Rhoa/127213106 [RHOA]/127235572 [RHOA].
  127229038 [GNAQ] activates Hras/Kras/Nras and Plcb4 group (Plcb4, Plcb1, Plcb2, Plcb3).
  127229038 [GNAQ] inhibits Kcnj2/Kcnj12/Kcnj14.
  Hras/Kras/Nras activates Raf1.
  Raf1 activates Map2k1/Map2k2 by phosphorylation.
  Map2k1/Map2k2 activates Mapk1/Mapk3/127216731 [ERK] by phosphorylation.
  Mapk1/Mapk3/127216731 [ERK] activates Pla2g4f group (Pla2g4f, Pla2g4d, Pla2g4e, Pla2g4b, Pla2g4a) by phosphorylation.
  Mapk1/Mapk3/127216731 [ERK] induces expression of Ptgs2, Mef2c, Jun, Ccnd1, Fos and Elk1.
  Pla2g4f group activates Arachidonate.
  Plcb4 group activates Diacylglycerol and D-myo-Inositol 1,4,5-trisphosphate.
  D-myo-Inositol 1,4,5-trisphosphate activates Itpr1/Itpr2/Itpr3.
  Diacylglycerol activates Prkca/Prkcb/Prkcg.
  Prkca/Prkcb/Prkcg activates Cd38 and Eef2k.
  Prkca/Prkcb/Prkcg activates Raf1 by phosphorylation.
  Cd38 activates Cyclic ADP-ribose.
  Cyclic ADP-ribose activates Trpm2 and Ryr1/Ryr2/Ryr3.
  Rhoa/127213106 [RHOA]/127235572 [RHOA] activates Rock1/Rock2.
  Rock1/Rock2 inhibits Ppp1cc group (Ppp1cc, Ppp1cb, Ppp1ca, Ppp1r12a, Ppp1r12b, Ppp1r12c) by phosphorylation.
  Ppp1cc group activates Myl6b/Myl6/Myl9 by dephosphorylation.
  Gnai1 group activates Kcnj3 group (Kcnj3, Kcnj6, Kcnj9, Kcnj5).
  Gnai1 group inhibits Adcy1 group (Adcy1, Adcy2, Adcy3, Adcy4, Adcy5, Adcy6, Adcy7, Adcy8, Adcy9).
  Gnai1 group indirectly activates Plcb4 group, Pik3cg/Pik3r6/Pik3r5 and Src.
  Adcy1 group activates 3',5'-Cyclic AMP.
  3',5'-Cyclic AMP activates Prkaca/Prkacb.
  Pik3cg/Pik3r6/Pik3r5 indirectly activates Egfr.
  Egfr indirectly activates Mapk1/Mapk3/127216731 [ERK].
  Mapk1/Mapk3/127216731 [ERK] induces expression of Cdkn1a.
  Plcb4 group indirectly activates Egfr.
  Src indirectly activates Egfr.
  Gnas/127222868 [GNAS] activates Adcy1 group.
  Calcium cation activates Prkca/Prkcb/Prkcg and Calml6 group (Calml6, Calm2, Calml5, Calm1, Calml4, Calm3, 127223580 [CALM], 127229809 [CALM]).
  Calml6 group activates Ppp3cb group (Ppp3cb, Ppp3ca, Ppp3cc, Ppp3r2, Ppp3r1), Camkk2, Camk1g group (Camk1g, Camk1d, Camk1, Camk2g, Camk2d, Camk2b, Camk2a, Camk4) and Mylk group (Mylk, Mylk2, Mylk4, Mylk3).
  Ppp3cb group activates Nfatc1 group (Nfatc1, Nfatc3, Nfatc4, 127223216 [NFATC2], 127225333 [NFATC2]) by dephosphorylation.
  Nfatc1 group induces expression of Ptgs2, Rgs2 and Rcan1.
  Camk1g group activates Nos3.
  Nos3 activates Nitric oxide.
  Nitric oxide activates Gucy1a2 group (Gucy1a2, Gucy1a1, Gucy1b1, 127230055 [GUCY1B]).
  Gucy1a2 group activates 3',5'-Cyclic GMP.
  Camkk2 activates Prkaa1 group (Prkaa1, Prkaa2, Prkab1, Prkab2, Prkag1, Prkag3, Prkag2).
  Mylk group activates Myl6b/Myl6/Myl9 by phosphorylation.
  Nppa activates Npr1/Npr2.
  Npr1/Npr2 activates 3',5'-Cyclic GMP.
  Actg1 group (Actg1, Actb, 127214100 [ACTB_G1], 127214101 [ACTB_G1], 127217780 [ACTB_G1], 127234394 [ACTB_G1], 127234395 [ACTB_G1], 127234396 [ACTB_G1], 127237366 [ACTB_G1]) binds Myl6b/Myl6/Myl9.

Genes:
  Mylk (127227109): myosin light chain kinase, smooth muscle [K00907; EC 2.7.11.18]
  Mylk2 (127228642): myosin light chain kinase 2, skeletal/cardiac muscle [K00907; EC 2.7.11.18]
  Mylk4 (127229364): myosin light chain kinase family member 4 [K00907; EC 2.7.11.18]
  Mylk3 (127229930): myosin light chain kinase 3 isoform X1 [K00907; EC 2.7.11.18]
  Cd38 (127233692): ADP-ribosyl cyclase/cyclic ADP-ribose hydrolase 1 [K01242; EC 3.2.2.6, 2.4.99.20]
  Calml6 (127213474): calmodulin-like protein 6 [K02183]
  Calm2 (127214928): calmodulin-2 [K02183]
  127223580: calmodulin [K02183]
  127229809: calmodulin [K02183]
  Calml5 (127229810): calmodulin-like protein 5 [K02183]
  Calm1 (127231063): calmodulin-1 [K02183]
  Calml4 (127231862): calmodulin-like protein 4 [K02183]
  Calm3 (127238587): calmodulin-3 [K02183]
  Prkca (127218483): protein kinase C alpha type isoform X1 [K02677; EC 2.7.11.13]
  Hras (127228530): GTPase HRas [K02833]
  Oxtr (127236158): oxytocin receptor [K04229]
  Prkaca (127229872): cAMP-dependent protein kinase catalytic subunit alpha isoform X1 [K04345; EC 2.7.11.11]
  Prkacb (127229917): cAMP-dependent protein kinase catalytic subunit beta isoform X1 [K04345; EC 2.7.11.11]
  Ppp3cb (127214138): serine/threonine-protein phosphatase 2B catalytic subunit beta isoform isoform X1 [K04348; EC 3.1.3.16]
  Ppp3ca (127222969): protein phosphatase 3 catalytic subunit alpha isoform X1 [K04348; EC 3.1.3.16]
  Ppp3cc (127230207): serine/threonine-protein phosphatase 2B catalytic subunit gamma isoform isoform X1 [K04348; EC 3.1.3.16]
  Egfr (127233970): epidermal growth factor receptor isoform X1 [K04361; EC 2.7.10.1]
  Raf1 (127236205): RAF proto-oncogene serine/threonine-protein kinase isoform X1 [K04366; EC 2.7.11.1]
  Map2k1 (127231875): dual specificity mitogen-activated protein kinase kinase 1 isoform X1 [K04368; EC 2.7.12.2]
  Map2k2 (127216563): dual specificity mitogen-activated protein kinase kinase 2 [K04369; EC 2.7.12.2]
  127216731: mitogen-activated protein kinase 1 [K04371; EC 2.7.11.24]
  Mapk1 (127226948): mitogen-activated protein kinase 1 [K04371; EC 2.7.11.24]
  Mapk3 (127228340): mitogen-activated protein kinase 3 isoform X1 [K04371; EC 2.7.11.24]
  Elk1 (127218479): ETS domain-containing protein Elk-1 [K04375]
  Fos (127230991): protein c-Fos [K04379]
  Nfatc1 (127235061): nuclear factor of activated T-cells, cytoplasmic 1 isoform X1 [K04446]
  Jun (127224952): transcription factor Jun [K04448]
  Mef2c (127220911): MADS-box transcription enhancer factor 2C [K04454]
  Map2k5 (127231866): dual specificity mitogen-activated protein kinase kinase 5 isoform X1 [K04463; EC 2.7.12.2]
  Mapk7 (127219167): mitogen-activated protein kinase 7 isoform X1 [K04464; EC 2.7.11.24]
  Ccnd1 (127228599): G1/S-specific cyclin-D1 [K04503]
  127213106: Ras homolog gene family, member A [K04513]
  127235572: Ras homolog gene family, member A [K04513]
  Rhoa (127236589): transforming protein RhoA [K04513]
  Rock1 (127234920): rho-associated protein kinase 1 isoform X1 [K04514; EC 2.7.11.39]
  Camk2g (127214148): calcium/calmodulin-dependent protein kinase type II subunit gamma isoform X1 [K04515; EC 2.7.11.17]
  Camk2d (127223054): calcium/calmodulin-dependent protein kinase type II subunit delta isoform X1 [K04515; EC 2.7.11.17]
  Camk2b (127233865): calcium/calmodulin-dependent protein kinase type II subunit beta isoform X1 [K04515; EC 2.7.11.17]
  Camk2a (127234052): calcium/calmodulin-dependent protein kinase type II subunit alpha isoform X1 [K04515; EC 2.7.11.17]
  Gnao1 (127230018): guanine nucleotide-binding protein G(o) subunit alpha isoform X1 [K04534]
  Gnai1 (127214410): guanine nucleotide-binding protein G(i) subunit alpha-1 [K04630]
  Gnai3 (127216863): guanine nucleotide-binding protein G(i) subunit alpha-3 [K04630]
  Gnai2 (127236958): guanine nucleotide-binding protein G(i) subunit alpha-2 [K04630]
  Gnas (127222787): guanine nucleotide-binding protein G(s) subunit alpha isoforms XLas isoform X1 [K04632]
  127222868: guanine nucleotide-binding protein G(s) subunit alpha [K04632]
  127229038: guanine nucleotide-binding protein G(q) subunit alpha [K04634]
  Cacna1c (127236163): voltage-dependent L-type calcium channel subunit alpha-1C isoform X1 [K04850]
  Cacna1d (127236838): voltage-dependent L-type calcium channel subunit alpha-1D isoform X1 [K04851]
  Cacna1f (127218370): voltage-dependent L-type calcium channel subunit alpha-1F [K04853]
  Cacna1s (127221312): voltage-dependent L-type calcium channel subunit alpha-1S [K04857]
  Cacna2d1 (127214540): voltage-dependent calcium channel alpha-2/delta-1 [K04858]
  127218679: voltage-dependent calcium channel alpha-2/delta-1 [K04858]
  Cacna2d2 (127237019): voltage-dependent calcium channel alpha-2/delta-2 [K04859]
  127236843: voltage-dependent calcium channel alpha-2/delta-3 [K04860]
  Cacna2d4 (127236193): voltage-dependent calcium channel alpha-2/delta-4 [K04861]
  Cacnb1 (127215172): voltage-dependent calcium channel beta-1 [K04862]
  Cacnb2 (127237369): voltage-dependent calcium channel beta-2 [K04863]
  Cacnb4 (127222517): voltage-dependent calcium channel beta-4 [K04865]
  Cacng1 (127218522): voltage-dependent calcium channel gamma-1 [K04866]
  Cacng2 (127225739): voltage-dependent calcium channel gamma-2 [K04867]
  Cacng3 (127228297): voltage-dependent calcium channel gamma-3 [K04868]
  Cacng4 (127218500): voltage-dependent calcium channel gamma-4 [K04869]
  Cacng5 (127218511): voltage-dependent calcium channel gamma-5 [K04870]
  Cacng6 (127238405): voltage-dependent calcium channel gamma-6 [K04871]
  Cacng7 (127238734): voltage-dependent calcium channel gamma-7 [K04872]
  Cacng8 (127238766): voltage-dependent calcium channel gamma-8 [K04873]
  Itpr1 (127236214): inositol 1,4,5-trisphosphate receptor type 1 isoform X1 [K04958]
  Itpr2 (127213143): inositol 1,4,5-trisphosphate receptor type 2 [K04959]
  Itpr3 (127224232): inositol 1,4,5-trisphosphate receptor type 3 isoform X1 [K04960]
  Ryr1 (127238770): ryanodine receptor 1 [K04961]
  Ryr2 (127229776): ryanodine receptor 2 [K04962]
  Ryr3 (127221779): ryanodine receptor 3 [K04963]
  Trpm2 (127224154): transient receptor potential cation channel subfamily M member 2 isoform X1 [K04977; EC 3.6.1.13]
  Kcnj2 (127218734): inward rectifier potassium channel 2 [K04996]
  Kcnj3 (127222509): G protein-activated inward rectifier potassium channel 1 [K04997]
  Kcnj5 (127231511): G protein-activated inward rectifier potassium channel 4 [K04999]
  Kcnj6 (127227550): G protein-activated inward rectifier potassium channel 2 isoform X1 [K05000]
  Kcnj9 (127223613): G protein-activated inward rectifier potassium channel 3 [K05002]
  Kcnj12 (127219178): potassium inwardly-rectifying channel subfamily J member 12/18 [K05005]
  Kcnj14 (127213668): potassium inwardly-rectifying channel subfamily J member 14 [K05007]
  127214100: actin beta/gamma 1 [K05692]
  127214101: actin beta/gamma 1 [K05692]
  127217780: actin beta/gamma 1 [K05692]
  Actg1 (127220241): actin, cytoplasmic 2 [K05692]
  127234394: actin beta/gamma 1 [K05692]
  127234395: actin beta/gamma 1 [K05692]
  127234396: actin beta/gamma 1 [K05692]
  Actb (127237213): actin, cytoplasmic 1 isoform X1 [K05692]
  127237366: actin beta/gamma 1 [K05692]
  Src (127224653): proto-oncogene tyrosine-protein kinase Src isoform X1 [K05704; EC 2.7.10.2]
  Plcb4 (127221390): 1-phosphatidylinositol 4,5-bisphosphate phosphodiesterase beta-4 isoform X1 [K05858; EC 3.1.4.11]
  Plcb1 (127221392): 1-phosphatidylinositol 4,5-bisphosphate phosphodiesterase beta-1 isoform X1 [K05858; EC 3.1.4.11]
  Plcb2 (127221647): 1-phosphatidylinositol 4,5-bisphosphate phosphodiesterase beta-2 [K05858; EC 3.1.4.11]
  Plcb3 (127228774): 1-phosphatidylinositol 4,5-bisphosphate phosphodiesterase beta-3 [K05858; EC 3.1.4.11]
  Camk4 (127235144): calcium/calmodulin-dependent protein kinase type IV isoform X1 [K05869; EC 2.7.11.17]
  Ppp3r2 (127224691): calcineurin subunit B type 2 [K06268]
  Ppp3r1 (127233971): calcineurin subunit B type 1 [K06268]
  Ppp1cc (127216061): serine/threonine-protein phosphatase PP1-gamma catalytic subunit [K06269; EC 3.1.3.16]
  Ppp1cb (127220109): serine/threonine-protein phosphatase PP1-beta catalytic subunit [K06269; EC 3.1.3.16]
  Ppp1ca (127228640): serine/threonine-protein phosphatase PP1-alpha catalytic subunit [K06269; EC 3.1.3.16]
  Ppp1r12a (127237990): protein phosphatase 1 regulatory subunit 12A [K06270]
  Cdkn1a (127224199): cyclin-dependent kinase inhibitor 1 [K06625]
  Prkaa1 (127220610): 5'-AMP-activated protein kinase catalytic subunit alpha-1 [K07198; EC 2.7.11.31]
  Prkaa2 (127224997): 5'-AMP-activated protein kinase catalytic subunit alpha-2 [K07198; EC 2.7.11.31]
  Prkab1 (127216002): 5'-AMP-activated protein kinase subunit beta-1 [K07199]
  Prkab2 (127233006): 5'-AMP-activated protein kinase subunit beta-2 isoform X1 [K07199]
  Prkag1 (127226041): 5'-AMP-activated protein kinase subunit gamma-1 [K07200]
  Prkag3 (127226445): 5'-AMP-activated protein kinase subunit gamma-3 [K07200]
  Prkag2 (127235796): 5'-AMP-activated protein kinase subunit gamma-2 isoform X1 [K07200]
  Camkk2 (127216076): calcium/calmodulin-dependent protein kinase kinase 2 [K07359; EC 2.7.11.17]
  Kras (127213087): GTPase KRas isoform X1 [K07827]
  Nras (127233129): GTPase NRas [K07828]
  Adcy1 (127233912): adenylate cyclase type 1 [K08041; EC 4.6.1.1]
  Adcy2 (127220711): adenylate cyclase type 2 isoform X1 [K08042; EC 4.6.1.1]
  Adcy3 (127220046): adenylate cyclase type 3 [K08043; EC 4.6.1.1]
  Adcy4 (127230359): adenylate cyclase type 4 [K08044; EC 4.6.1.1]
  Adcy5 (127227112): adenylate cyclase type 5 [K08045; EC 4.6.1.1]
  Adcy6 (127226028): adenylate cyclase type 6 isoform X1 [K08046; EC 4.6.1.1]
  Adcy7 (127229980): adenylate cyclase type 7 isoform X1 [K08047; EC 4.6.1.1]
  Adcy8 (127235293): adenylate cyclase type 8 isoform X1 [K08048; EC 4.6.1.1]
  Adcy9 (127219617): adenylate cyclase type 9 isoform X1 [K08049; EC 4.6.1.1]
  Eef2k (127228274): eukaryotic elongation factor 2 kinase isoform X1 [K08292; EC 2.7.11.20]
  Camk1g (127223968): calcium/calmodulin-dependent protein kinase type 1G isoform X1 [K08794; EC 2.7.11.17]
  Camk1d (127229844): calcium/calmodulin-dependent protein kinase type 1D isoform X1 [K08794; EC 2.7.11.17]
  Camk1 (127236120): calcium/calmodulin-dependent protein kinase type 1 [K08794; EC 2.7.11.17]
  Ptgs2 (127223393): prostaglandin G/H synthase 2 [K11987; EC 1.14.99.1]
  Gucy1a2 (127216919): guanylate cyclase soluble subunit alpha-2 [K12318; EC 4.6.1.2]
  Gucy1a1 (127232658): guanylate cyclase soluble subunit alpha-1 [K12318; EC 4.6.1.2]
  127230055: guanylate cyclase soluble subunit beta-2 [K12319; EC 4.6.1.2]
  Gucy1b1 (127232717): guanylate cyclase soluble subunit beta-1 [K12319; EC 4.6.1.2]
  Npr1 (127233107): atrial natriuretic peptide receptor 1 [K12323; EC 4.6.1.2]
  Npr2 (127224602): atrial natriuretic peptide receptor 2 isoform X1 [K12324; EC 4.6.1.2]
  Ppp1r12b (127236425): protein phosphatase 1 regulatory subunit 12B [K12329]
  Nppa (127213212): natriuretic peptides A [K12334]
  Myl6b (127215625): myosin light chain 6B [K12751]
  Myl6 (127215626): myosin light polypeptide 6 isoform X1 [K12751]
  Myl9 (127224759): myosin regulatory light polypeptide 9 [K12755]
  Nos3 (127235683): nitric oxide synthase, endothelial [K13242; EC 1.14.13.39]
  Pla2g4f (127221598): cytosolic phospholipase A2 zeta [K16342; EC 3.1.1.4]
  Pla2g4d (127221599): LOW QUALITY PROTEIN: cytosolic phospholipase A2 delta [K16342; EC 3.1.1.4]
  Pla2g4e (127221600): cytosolic phospholipase A2 epsilon [K16342; EC 3.1.1.4]
  Pla2g4b (127221603): cytosolic phospholipase A2 beta [K16342; EC 3.1.1.4]
  Pla2g4a (127223392): cytosolic phospholipase A2 isoform X1 [K16342; EC 3.1.1.4]
  127223216: nuclear factor of activated T-cells, cytoplasmic 2 [K17332]
  127225333: nuclear factor of activated T-cells, cytoplasmic 2 [K17332]
  Nfatc3 (127234503): nuclear factor of activated T-cells, cytoplasmic 3 isoform X1 [K17333]
  Nfatc4 (127230357): nuclear factor of activated T-cells, cytoplasmic 4 [K17334]
  Rock2 (127219989): rho-associated protein kinase 2 [K17388; EC 2.7.11.39]
  Ppp1r12c (127238860): protein phosphatase 1 regulatory subunit 12C [K17457]
  Rcan1 (127227527): calcipressin-1 [K17901]
  Rgs2 (127221235): regulator of G-protein signaling 2 [K18154]
  Prkcb (127228289): protein kinase C beta type [K19662; EC 2.7.11.13]
  Prkcg (127238613): protein kinase C gamma type [K19663; EC 2.7.11.13]
  Pik3cg (127214873): phosphatidylinositol 4,5-bisphosphate 3-kinase catalytic subunit gamma isoform [K21289; EC 2.7.1.153]
  Pik3r6 (127219102): phosphoinositide 3-kinase regulatory subunit 6 isoform X1 [K21290]
  Pik3r5 (127219103): phosphoinositide 3-kinase regulatory subunit 5 [K21290]

This pathway is Oxytocin signaling pathway - Phodopus roborovskii (desert hamster).
KEGG pathway prob04921
Class: Organismal Systems > Endocrine system
